Pathway: Selenocompound metabolism - Dactylosporangium roseum
KEGG pathway dros00450
Organism: Dactylosporangium roseum (Prokaryotes > Bacteria > Actinomycetota > Dactylosporangium)
Genes are placed on KEGG's reference pathway by orthology. The organism may not use every step.
Only part of this genome's gene assignments is listed here.
Class: Metabolism > Metabolism of other amino acids

Reactions
  Hydrogen selenide => Selenophosphoric acid. ATP + Hydrogen selenide + H2O <=> AMP + Selenophosphoric acid + Orthophosphate (R03595, EC 2.7.9.3). Catalysed by selenide, water dikinase: selD (Drose_21045).
  L-Seryl-tRNA(Sec) + Selenophosphoric acid => L-Selenocysteinyl-tRNA(Sec). L-Seryl-tRNA(Sec) + Selenophosphoric acid <=> L-Selenocysteinyl-tRNA(Sec) + Orthophosphate (R08219, EC 2.9.1.1). Catalysed by L-seryl-tRNA(Ser) seleniumtransferase: selA (Drose_22450).
  Selenate => Adenylyl selenate. ATP + Selenate <=> Diphosphate + Adenylyl selenate (R04929, EC 2.7.7.4). Catalysed by sulfate adenylyltransferase subunit 1: cysN (Drose_03855); sulfate adenylyltransferase subunit 2: cysD (Drose_03850).
  Se-Methyl-L-selenocysteine => Methaneselenol. Se-Methyl-L-selenocysteine + H2O <=> Pyruvate + Ammonia + Methaneselenol (R09366, EC 4.4.1.1). Catalysed by cystathionine gamma-lyase: Drose_07855, Drose_20495.
  L-Selenocysteine => L-Selenocystathionine. O-Phosphorylhomoserine + L-Selenocysteine <=> L-Selenocystathionine + Orthophosphate (R04944, EC 2.5.1.48). Catalysed by cystathionine gamma-synthase: Drose_33360.
  Selenohomocysteine => L-Selenomethionine. Selenohomocysteine + 5-Methyltetrahydropteroyltri-L-glutamate <=> L-Selenomethionine + Tetrahydropteroyltri-L-glutamate (R09365, EC 2.1.1.13, 2.1.1.14). Catalysed by 5-methyltetrahydrofolate--homocysteine methyltransferase: metH (Drose_17250); 5-methyltetrahydropteroyltriglutamate--homocysteine methyltransferase: metE (Drose_09825).
  L-Selenomethionine => Methaneselenol. L-Selenomethionine + H2O <=> Methaneselenol + Ammonia + 2-Oxobutanoate (R04770, EC 4.4.1.1). Catalysed by cystathionine gamma-lyase: Drose_07855, Drose_20495.
  L-Selenocysteine => L-Selenocystathionine. O-Succinyl-L-homoserine + L-Selenocysteine <=> L-Selenocystathionine + Succinate (R04946, EC 2.5.1.48). Catalysed by cystathionine gamma-synthase: Drose_33360.
